Thiamine metabolism - Enterobacter soli
KEGG pathway eas00730
Organism: Enterobacter soli (Prokaryotes > Bacteria > Enterobacteria > Enterobacter)
Genes are placed on KEGG's reference pathway by orthology. The organism may not use every step.
Class: Metabolism > Metabolism of cofactors and vitamins

[Thiamine biosynthesis, prokaryotes, AIR (+ DXP/tyrosine) => TMP/TPP (module M00127, complete in this genome)]
1. Sulfur-carrier protein => Adenylyl-[sulfur-carrier protein]. Sulfur-carrier protein + ATP <=> Adenylyl-[sulfur-carrier protein] + Diphosphate (R07459, EC 2.7.7.73). Catalysed by sulfur carrier protein ThiS adenylyltransferase: Entas_0227.
2. Adenylyl-[sulfur-carrier protein] => Thiocarboxy-[sulfur-carrier protein]. [Enzyme]-S-sulfanylcysteine + Adenylyl-[sulfur-carrier protein] + Reduced acceptor <=> AMP + Thiocarboxy-[sulfur-carrier protein] + [Enzyme]-cysteine + Acceptor (R07461, EC 2.8.1.4). Catalysed by tRNA uracil 4-sulfurtransferase: Entas_0923.
3. New starting compound: L-Tyrosine => Iminoglycine. L-Tyrosine + S-Adenosyl-L-methionine + Reduced acceptor <=> Iminoglycine + 4-Cresol + 5'-Deoxyadenosine + L-Methionine + Acceptor (R10246, EC 4.1.99.19). Catalysed by 2-iminoacetate synthase: Entas_0224.
4. 1-Deoxy-D-xylulose 5-phosphate + Iminoglycine + Thiocarboxy-[sulfur-carrier protein] => 2-[(2R,5Z)-2-Carboxy-4-methylthiazol-5(2H)-ylidene]ethyl phosphate. 1-Deoxy-D-xylulose 5-phosphate + Iminoglycine + Thiocarboxy-[sulfur-carrier protein] <=> 2-[(2R,5Z)-2-Carboxy-4-methylthiazol-5(2H)-ylidene]ethyl phosphate + Sulfur-carrier protein + 2 H2O (R10247, EC 2.8.1.10). Catalysed by thiazole synthase: Entas_0225.
5. 2-[(2R,5Z)-2-Carboxy-4-methylthiazol-5(2H)-ylidene]ethyl phosphate => 2-(2-Carboxy-4-methylthiazol-5-yl)ethyl phosphate. Reaction R09977. No gene is listed for this step.
6. New starting compound: Aminoimidazole ribotide => 4-Amino-2-methyl-5-(phosphooxymethyl)pyrimidine. Aminoimidazole ribotide + S-Adenosyl-L-methionine <=> 4-Amino-2-methyl-5-(phosphooxymethyl)pyrimidine + 5'-Deoxyadenosine + L-Methionine + Formate + CO (R03472, EC 4.1.99.17). Catalysed by phosphomethylpyrimidine synthase: Entas_0229.
7. 4-Amino-2-methyl-5-(phosphooxymethyl)pyrimidine => 4-Amino-5-hydroxymethyl-2-methylpyrimidine diphosphate. ATP + 4-Amino-2-methyl-5-(phosphooxymethyl)pyrimidine <=> ADP + 4-Amino-5-hydroxymethyl-2-methylpyrimidine diphosphate (R04509, EC 2.7.4.7). Catalysed by hydroxymethylpyrimidine/phosphomethylpyrimidine kinase: Entas_2870.
8. 4-Amino-5-hydroxymethyl-2-methylpyrimidine diphosphate + 2-(2-Carboxy-4-methylthiazol-5-yl)ethyl phosphate => Thiamin monophosphate. 4-Amino-5-hydroxymethyl-2-methylpyrimidine diphosphate + 2-(2-Carboxy-4-methylthiazol-5-yl)ethyl phosphate <=> Thiamin monophosphate + Diphosphate + CO2 (R10712, EC 2.5.1.3). Catalysed by thiamine-phosphate pyrophosphorylase: Entas_0228.
9. Thiamin monophosphate => Thiamin diphosphate. ATP + Thiamin monophosphate <=> ADP + Thiamin diphosphate (R00617, EC 2.7.4.16). Catalysed by thiamine-monophosphate kinase: Entas_0918.

[Thiamine salvage pathway, HMP/HET => TMP (module M00899, complete in this genome)]
1. 5-(2-Hydroxyethyl)-4-methylthiazole => 4-Methyl-5-(2-phosphooxyethyl)thiazole. ATP + 5-(2-Hydroxyethyl)-4-methylthiazole <=> ADP + 4-Methyl-5-(2-phosphooxyethyl)thiazole (R04448, EC 2.7.1.50). Catalysed by hydroxyethylthiazole kinase: Entas_2871.
2. New starting compound: 4-Amino-5-hydroxymethyl-2-methylpyrimidine => 4-Amino-2-methyl-5-(phosphooxymethyl)pyrimidine. ATP + 4-Amino-5-hydroxymethyl-2-methylpyrimidine <=> ADP + 4-Amino-2-methyl-5-(phosphooxymethyl)pyrimidine (R03471, EC 2.7.1.49). Catalysed by hydroxymethylpyrimidine/phosphomethylpyrimidine kinase: Entas_2870.
3. 4-Amino-2-methyl-5-(phosphooxymethyl)pyrimidine => 4-Amino-5-hydroxymethyl-2-methylpyrimidine diphosphate. Reaction R04509 (Entas_2870), as in step 7 of module M00127.
4. 4-Amino-5-hydroxymethyl-2-methylpyrimidine diphosphate + 4-Methyl-5-(2-phosphooxyethyl)thiazole => Thiamin monophosphate. 4-Amino-5-hydroxymethyl-2-methylpyrimidine diphosphate + 4-Methyl-5-(2-phosphooxyethyl)thiazole <=> Diphosphate + Thiamin monophosphate (R03223, EC 2.5.1.3). Catalysed by thiamine-phosphate pyrophosphorylase: Entas_0228.

[Further reactions]
  Thiamin monophosphate => Thiamine. Thiamin monophosphate + H2O <=> Thiamine + Orthophosphate (R02135, EC 3.1.3.1, 3.1.3.100). Catalysed by alkaline phosphatase: Entas_0882; ribosome biogenesis GTPase / thiamine phosphate phosphatase: Entas_0383.
  Thiamin diphosphate => Thiamin monophosphate. Thiamin diphosphate + H2O <=> Thiamin monophosphate + Orthophosphate (R00615, EC 3.6.1.-). Catalysed by ribosome biogenesis GTPase / thiamine phosphate phosphatase: Entas_0383.
  Thiamin diphosphate => Thiamin triphosphate. Thiamin diphosphate + ADP <=> Thiamin triphosphate + AMP (R11319, EC 2.7.4.3). Catalysed by adenylate kinase: Entas_0986.
  Thiamine => Thiamin monophosphate. ATP + Thiamine <=> ADP + Thiamin monophosphate (R02134, EC 2.7.1.89). Catalysed by thiamine kinase: Entas_1639.
  D-Glyceraldehyde 3-phosphate + Pyruvate => 1-Deoxy-D-xylulose 5-phosphate. Pyruvate + D-Glyceraldehyde 3-phosphate <=> 1-Deoxy-D-xylulose 5-phosphate + CO2 (R05636, EC 2.2.1.7). Catalysed by 1-deoxy-D-xylulose-5-phosphate synthase: Entas_0920.
  [Enzyme]-cysteine + L-Cysteine => [Enzyme]-S-sulfanylcysteine. [Enzyme]-cysteine + L-Cysteine <=> [Enzyme]-S-sulfanylcysteine + L-Alanine (R07460, EC 2.8.1.7). Catalysed by cysteine desulfurase: Entas_0487, Entas_3256.

[Modules complete in this genome]
  Thiamine biosynthesis, prokaryotes, AIR (+ DXP/tyrosine) => TMP/TPP (M00127)
  Thiamine salvage pathway, HMP/HET => TMP (M00899)
